Organism: Aquilegia oxysepala
Source: MapMan bin assignment (PLAZA 5.0)

Component (2):
Aqoxy5G01241, Aqoxy6G01330

Component (1):
Aqoxy3G04036

MapMan bin: Cytoskeleton organisation > plastid movement > WEB1-PMI2 actin filament reorganisation complex
Identifier: 20.5.7
Parent bin: Cytoskeleton organisation > plastid movement
Child terms with annotated genes: Cytoskeleton organisation > plastid movement > WEB1-PMI2 actin filament reorganisation complex > component WEB1 (2); Cytoskeleton organisation > plastid movement > WEB1-PMI2 actin filament reorganisation complex > component PMI2 (1)
